Carbohydrate-active enzymes of one genome, by CAZy family (locus or protein name [GenBank protein]).
Glycoside Hydrolases (GH) in 65 proteins; GlycosylTransferases (GT) in 28 proteins; Carbohydrate Esterases (CE) in 9 proteins; Carbohydrate-Binding Modules (CBM) in 27 proteins

GH1 (1): KLF30_12905 [UBK63152.1]
GH2 (4): KLF30_07430 [UBK62136.1]; KLF30_04035 [UBK64235.1]; KLF30_04340 [UBK64296.1]; KLF30_00975 (UidA) [UBK63670.1]
GH3 (2): KLF30_01010 [UBK63677.1]; KLF30_01605 [UBK63784.1]
GH4 (1): KLF30_01235 [UBK63719.1]
GH13 (2): KLF30_02415 [UBK63934.1]; KLF30_02985 (TreC) [UBK64039.1]
GH16 (1): KLF30_05450 [UBK64499.1]
GH20 (2): KLF30_05370 [UBK64484.1]; KLF30_06020 [UBK64612.1]
GH23 (1): KLF30_11135 [UBK62845.1]
GH24 (1): KLF30_06740 [UBK64749.1]
GH25 (2): KLF30_07770 [UBK62201.1]; KLF30_02225 [UBK63897.1]
GH29 (3): KLF30_03550 [UBK64142.1]; KLF30_10545 [UBK62734.1]; KLF30_01930 [UBK63841.1]
GH31 (2): KLF30_13100 [UBK63182.1]; KLF30_11560 [UBK62925.1]
GH32 (2): KLF30_05040 [UBK64423.1]; KLF30_08825 [UBK62404.1]
GH33 (1): KLF30_04780 (NanH) [UBK64377.1]
GH36 (2): KLF30_01935 [UBK63842.1]; KLF30_02730 [UBK63988.1]
GH38 (3): KLF30_11580 [UBK62929.1]; KLF30_04430 [UBK64311.1]; KLF30_08255 [UBK62293.1]
GH42 (1): KLF30_01075 [UBK64836.1]
GH65 (1): KLF30_05440 [UBK64497.1]
GH73 (2): KLF30_14990 [UBK64921.1]; KLF30_07265 [UBK62105.1]
GH77 (1): KLF30_13095 (MalQ) [UBK63181.1]
GH84 (1): KLF30_07490 (NagK) [UBK62148.1]
GH84+CBM32 (2): KLF30_08775 [UBK62394.1]; KLF30_07280 (NagJ) [UBK62107.1]
GH84+CBM32+CBM32 (1): KLF30_01195 (NagH) [UBK63711.1]
GH85+CBM32 (2): KLF30_04280 [UBK64284.1]; KLF30_01750 [UBK63808.1]
GH95+CBM51 (1): KLF30_10540 [UBK62733.1]
GH101 (1): KLF30_03695 [UBK64170.1]
GH112 (1): KLF30_03035 (GnpA) [UBK64049.1]
GH123 (1): KLF30_07425 [UBK62135.1]
GH125 (1): KLF30_02455 [UBK63941.1]
GH126 (1): KLF30_11130 [UBK62844.1]
GH133 (1): KLF30_13085 [UBK63179.1]
GH190 (1): KLF30_14290 [UBK63398.1]
GHnc (3): KLF30_08405 [UBK62322.1]; KLF30_03300 [UBK64097.1]; KLF30_00305 [UBK63556.1]
GT2 (4): KLF30_03280 [UBK64093.1]; KLF30_11535 [UBK62920.1]; KLF30_02635 [UBK63973.1]; KLF30_03820 [UBK64194.1]
GT4 (7): KLF30_12300 [UBK63060.1]; KLF30_02650 [UBK63976.1]; KLF30_03290 [UBK64095.1]; KLF30_06905 (PelF) [UBK64779.1]; KLF30_12320 [UBK63064.1]; KLF30_02630 [UBK63972.1]; KLF30_03270 [UBK64091.1]
GT5 (1): KLF30_00535 (GlgA) [UBK64835.1]
GT14 (1): KLF30_03305 [UBK64098.1]
GT26 (2): KLF30_03265 [UBK64090.1]; KLF30_10520 [UBK62729.1]
GT28 (3): KLF30_03795 [UBK64189.1]; KLF30_11495 (fragment) [UBK64889.1]; KLF30_12235 [UBK64891.1]
GT35 (2): KLF30_13090 [UBK63180.1]; KLF30_00540 [UBK63591.1]
GT51 (1): KLF30_10985 [UBK62817.1]
GT119 (3): KLF30_10460 (SpovE) [UBK62718.1]; KLF30_11840 (RodA) [UBK62979.1]; KLF30_02060 [UBK63866.1]
GTnc (4): KLF30_01665 [UBK63792.1]; KLF30_01655 [UBK63790.1]; KLF30_10515 [UBK62728.1]; KLF30_01650 [UBK63789.1]
CE4 (7): KLF30_08920 [UBK62422.1]; KLF30_08695 [UBK62378.1]; KLF30_10730 (PdaB) [UBK62767.1]; KLF30_10505 (PdaA) [UBK62726.1]; KLF30_08550 [UBK62351.1]; KLF30_09215 [UBK62481.1]; KLF30_04320 [UBK64292.1]
CE7 (1): KLF30_09145 [UBK62467.1]
CE9 (1): KLF30_12055 (NagA) [UBK63019.1]
CBM32 (1): KLF30_04360 [UBK64300.1]
CBM32+CBM32+CBM32+CBM51+CBM51+CBM51 (1): KLF30_05235 [UBK64459.1]
CBM32+CBM32+CBM51+CBM51 (1): KLF30_07500 [UBK62150.1]
CBM32+CBM32+GH20+CBM32 (1): KLF30_08005 [UBK62246.1]
CBM32+CBM40+GH33 (1): KLF30_02940 (NanJ) [UBK64030.1]
CBM32+GH36+CBM32 (1): KLF30_07420 [UBK62134.1]
CBM32+GH89+CBM32+CBM32+CBM32+CBM32+CBM32 (1): KLF30_04480 [UBK64321.1]
CBM34+GH13 (2): KLF30_00545 [UBK63592.1]; KLF30_04215 [UBK64271.1]
CBM40+GH33 (1): KLF30_03850 (NanI) [UBK64200.1]
CBM41+CBM48+GH13+CBM41+GH13 (1): KLF30_05295 (PulA) [UBK64469.1]
CBM48+GH13 (4): KLF30_09105 (PulA) [UBK62459.1]; KLF30_00530 (GlgB) [UBK63590.1]; KLF30_08925 (PulA) [UBK62423.1]; KLF30_09110 (GlgB) [UBK62460.1]
CBM50 (1): KLF30_12280 [UBK63056.1]
CBM51+GH98 (1): KLF30_01955 [UBK63846.1]

Together, these records describe Clostridium perfringens 721/84.